Pathway: Vitamin digestion and absorption - Dendronephthya gigantea (soft corals)
KEGG pathway dgt04977
Organism: Dendronephthya gigantea (soft corals) (Eukaryotes > Animals > other Eumetazoa > Cnidarians)
The steps and any description are KEGG's general ones. This genome's genes are matched to them by orthology.
Class: Organismal Systems > Digestive system

Vitamins are a diverse and chemically unrelated group of organic substances that share a common feature of being essential for normal health and well-being. They catalyze numerous biochemical reactions. Because humans and other mammals cannot synthesize these compounds (except for some synthesis of niacin), they must obtain them from exogenous sources via intestinal absorption. Vitamins are classified based on their solubility in water or fat. Most of the water-soluble vitamins are transported across the small intestinal membrane by carrier-mediated mechanisms, but vitamin B12, cobalamin, is transported by a receptor-mediated mechanism. Intestinal absorption of fat-soluble vitamins requires all of the processes needed for fat absorption. After digestion, these vitamins and the products of pancreatic hydrolysis of triglycerides (TG) are emulsified by bile salts to form mixed micelles which are taken up by intestinal enterocytes and incorporated into chylomicrons (CM). CM are then secreted into the lymphatic system, and finally moves into the plasma.

Interactions and regulation (reference wiring, genes placed by orthology):
  114515555 [CUBN] group (114515555 [CUBN], 114515590 [CUBN], 114515592 [CUBN], 114526486 [CUBN]) binds 114528588 [AMN].
  Cyanocobalamin/Methylcobalamin/Cobamide coenzyme binds 114515555 [CUBN] group.
  Cyanocobalamin/Methylcobalamin/Cobamide coenzyme binds 114526387 [MMACHC].

Genes:
  114515555: matrilin-2-like [K14616]
  114515590: cubilin-like isoform X1 [K14616]
  114515592: cubilin-like [K14616]
  114526486: cubilin-like [K14616]
  114528588: protein amnionless-like [K18259]
  114528835: probable lysosomal cobalamin transporter [K14617]
  114532334: ATP-binding cassette sub-family D member 4-like [K05678; EC 7.6.2.8]
  114526387: methylmalonic aciduria and homocystinuria type C protein homolog [K14618; EC 1.16.1.6, 2.5.1.151]
  114524411: multidrug resistance-associated protein 1-like [K05665; EC 7.6.2.3]
  114524696: multidrug resistance-associated protein 1-like [K05665; EC 7.6.2.3]
  114523410: thiamine transporter 1-like [K14610]
  114516541: solute carrier family 52, riboflavin transporter, member 3-B-like [K14620]
  114517586: riboflavin transporter 2-like [K14620]
  114527448: sodium-coupled monocarboxylate transporter 1-like [K14386]
  114527459: sodium-dependent multivitamin transporter-like [K14386]
  114527984: sodium-dependent multivitamin transporter-like [K14386]
  114516956: solute carrier family 23 member 1-like [K14611]
  114517334: solute carrier family 23 member 1-like [K14611]
  114531383: solute carrier family 23 member 1-like [K14611]
  114516292: proton-coupled folate transporter-like [K14613]
  114528554: proton-coupled folate transporter-like [K14613]
  114532319: proton-coupled folate transporter-like [K14613]
  114536123: LOW QUALITY PROTEIN: proton-coupled folate transporter-like [K14613]
  114537914: proton-coupled folate transporter-like [K14613]
  114527167: pancreatic lipase-related protein 2-like [K14073; EC 3.1.1.3]
  114527633: phospholipase B1, membrane-associated-like [K14621; EC 3.1.1.4, 3.1.1.5]
  114540607: phospholipase B1, membrane-associated-like [K14621; EC 3.1.1.4, 3.1.1.5]
